# 479789 targets

Organism: Arabidopsis lyrata
Source: PlantRegMap
Method: promoter motif matches that lie in conserved elements or pass the FunTFBS conservation filter

Targets with a functional binding site (FunTFBS) (34):
311665, 313379, 330113, 350051, 472235, 473420, 474865, 475132, 477184, 477613, 481416, 484662, 487109, 487523, 487746, 488757, 493296, 494620, 495591, 896308, 904498, 915111, 916571, 919163, 919242,
921027, 921207, 922501, 931363, 938344, 945458, 945476, 948334, 949490

Targets with a motif in a conserved element (56):
897667, 477804, 926301, 920668, 471213, 485890, 496587, 930445, 475010, 483725, 474153, 493912, 319814, 492693, 481999, 496904, 477343, 906360, 495230, 357817, 471808, 906880, 323026, 482247, 479509,
486488, 325157, 356659, 945842, 940266, 921043, 923179, 487270, 318086, 940242, 476812, 475102, 932171, 471810, 474709, 495663, 496114, 919259, 932856, 493003, 488361, 494550, 951224, 492692, 489947,
483708, 488576, 473368, 471956, 925061, 491350
